Pyridoxal phosphate biosynthesis in Parabacteroides distasonis ATCC 8503

Genome GCF_000012845.1 (Bacteroidota); 6 of 8 orthologous groups present.

- PdxB, 4-phosphoerythronate dehydrogenase (COG1052; EC 1.1.1.290): BDI_RS05300 (WP_005857013.1, 332 aa), BDI_RS08675 (WP_011966577.1, 297 aa), BDI_RS14775 (WP_011967081.1, 319 aa)
- dxs, Deoxyxylulose-5-phosphate synthase (COG1154; EC 2.2.1.7): BDI_RS13315 (WP_008780643.1, 632 aa)
- pdxA, 4-hydroxy-L-threonine phosphate dehydrogenase PdxA (COG1995; EC 1.1.1.262): BDI_RS00925 (WP_005861570.1, 369 aa)
- pdxJ, Pyridoxine 5'-phosphate synthase PdxJ (COG0854; EC 2.6.99.2): BDI_RS07710 (WP_005855864.1, 238 aa)
- pdxK, Pyridoxal/pyridoxine/pyridoxamine kinase (COG2240; EC 2.7.1.35): BDI_RS08615 (WP_005858177.1, 285 aa)
- pdxH, Pyridoxine/pyridoxamine 5'-phosphate oxidase (COG0259; EC 1.4.3.5): BDI_RS10485 (WP_011966689.1, 214 aa)
Not found in this genome: SNZ1 (COG0214), SNZ2 (COG0311)
